EMBL GEMs Thermomicrobium roseum DSM 5159: Murein Biosynthesis
Organism: Thermomicrobium roseum DSM 5159
12 reactions and 4 genes.
The model file names no subsystems; reactions are grouped by the subsystem or pathway that their identifiers have in BiGG, VMH, KEGG or MetaCyc, so a group may be only a fragment of its pathway.

reaction | equation | compartment | EC | gene rule | PMID
MDDCP5pp: Murein D,D-carboxypeptidase (murein5p3p) (periplasm) | H2O + Two linked disacharide pentapeptide and tripeptide murein units (uncrosslinked, middle of chain) → D-Alanine + Two linked disacharide tetrapeptide and tripeptide murein units (uncrosslinked, middle of chain) | periplasm | 3.4.16.4 | WP_081433379.1 | -
MLDCP2Bpp: Murein L,D-carboxypeptidase (murein4p3p) (periplasm) | H2O + Two linked disacharide tetrapeptide and tripeptide murein units (uncrosslinked, middle of chain) → D-Alanine + Two linked disacharide tripeptide murein units (uncrosslinked, middle of chain) | periplasm | 3.4.17.13 | - | -
MPTG: Murein polymerizing transglycosylase | 2 Undecaprenyl-diphospho-N-acetylmuramoyl-(N-acetylglucosamine)-L-ala-D-glu-meso-2,6-diaminopimeloyl-D-ala-D-ala [cytosol] → 2 H+ [cytosol] + 2 Undecaprenyl diphosphate [cytosol] + Two linked disacharide pentapeptide murein units (uncrosslinked, middle of chain) [periplasm] | several | - | WP_012641472.1 or WP_015922909.1 | -
MCTP1App: Murein crosslinking transpeptidase 1A:(A2pm->D-ala) (periplasm) | Two linked disacharide pentapeptide murein units (uncrosslinked, middle of chain) → D-Alanine + Two disacharide linked murein units, pentapeptide crosslinked tetrapeptide (A2pm->D-ala) (middle of chain) | periplasm | - | WP_015922323.1 | -
MDDCP1pp: Murein D,D-carboxypeptidase (murein5px4p) (periplasm) | H2O + Two disacharide linked murein units, pentapeptide crosslinked tetrapeptide (A2pm->D-ala) (middle of chain) → D-Alanine + Two disacharide linked murein units, tetrapeptide corsslinked tetrapeptide (A2pm->D-ala) (middle of chain) | periplasm | 3.4.16.4 | WP_081433379.1 | -
MCTP1Bpp: Murein crosslinking transpeptidase 1B:(A2pm->A2pm) (periplasm) | Two linked disacharide pentapeptide murein units (uncrosslinked, middle of chain) → D-Alanyl-D-alanine + Two disacharide linked murein units, pentapeptide corsslinked tripeptide (A2pm->A2pm) (middle of chain) | periplasm | - | WP_015922323.1 | -
MDDCP3pp: Murein D,D-carboxypeptidase (murein5p5p) (periplasm) | H2O + Two linked disacharide pentapeptide murein units (uncrosslinked, middle of chain) → D-Alanine + Two linked disacharide pentapeptide and tetrapeptide murein units (uncrosslinked, middle of chain) | periplasm | 3.4.16.4 | WP_081433379.1 | -
MDDCP4pp: Murein D,D-carboxypeptidase (murein5p4p) (periplasm) | H2O + Two linked disacharide pentapeptide and tetrapeptide murein units (uncrosslinked, middle of chain) → D-Alanine + Two linked disacharide tetrapeptide murein units (uncrosslinked, middle of chain) | periplasm | 3.4.16.4 | WP_081433379.1 | -
MLDCP1Bpp: Murein L,D-carboxypeptidase (murein4p4p) (periplasm) | H2O + Two linked disacharide tetrapeptide murein units (uncrosslinked, middle of chain) → D-Alanine + Two linked disacharide tetrapeptide and tripeptide murein units (uncrosslinked, middle of chain) | periplasm | 3.4.17.13 | - | -
MPTG2: Murein polymerizing transglycosylase 2 (three linked units) | Undecaprenyl-diphospho-N-acetylmuramoyl-(N-acetylglucosamine)-L-ala-D-glu-meso-2,6-diaminopimeloyl-D-ala-D-ala [cytosol] + Two linked disacharide pentapeptide murein units (uncrosslinked, middle of chain) [periplasm] → H+ [cytosol] + Undecaprenyl diphosphate [cytosol] + Three linked disacharide pentapeptide murein units (uncrosslinked, middle of chain) [periplasm] | several | - | - | -
MCTP2App: Murein crosslinking transpeptidase 1A:(A2pm->D-ala) (periplasm) | Three linked disacharide pentapeptide murein units (uncrosslinked, middle of chain) → 2 D-Alanine + Three disacharide linked murein units (pentapeptide crosslinked tetrapeptide (A2pm->D-ala) tetrapeptide corsslinked tetrapeptide (A2pm->D-ala)) (middle of chain) | periplasm | - | WP_015922323.1 | -
MDDCP2pp: Murein D,D-carboxypeptidase (murein5px4px4p) (periplasm) | H2O + Three disacharide linked murein units (pentapeptide crosslinked tetrapeptide (A2pm->D-ala) tetrapeptide corsslinked tetrapeptide (A2pm->D-ala)) (middle of chain) → D-Alanine + Three disacharide linked murein units (tetrapeptide crosslinked tetrapeptide (A2pm->D-ala) & tetrapeptide corsslinked tetrapeptide (A2pm->D-ala)) (middle of chain) | periplasm | 3.4.16.4 | WP_081433379.1 | -